One subsystem of EMBL GEMs Rhizobium miluonense HAMBI 2971, a genome-scale metabolic model of Rhizobium miluonense HAMBI 2971: 10 reactions and 1 gene.
The model file names no subsystems; reactions are grouped by the subsystem or pathway that their identifiers have in BiGG, VMH, KEGG or MetaCyc, so a group may be only a fragment of its pathway.

1. FASm220
   3 H+ + (S)-Methylmalonyl-CoA + 2 NADPH + Arachidic acid -> CO2 + CoA + H2O + 2 NADP+ + Methyl behenic acid  (cytosol)
   Genes: WP_092849009.1

2. FASm240
   3 H+ + (S)-Methylmalonyl-CoA + 2 NADPH + Methyl behenic acid -> CO2 + CoA + H2O + 2 NADP+ + Dimethyl lignoceric acid  (cytosol)
   Genes: WP_092849009.1

3. FASm260
   3 H+ + (S)-Methylmalonyl-CoA + 2 NADPH + Dimethyl lignoceric acid -> CO2 + CoA + H2O + 2 NADP+ + Tri-methyl hexacosanoate  (cytosol)
   Genes: WP_092849009.1

4. FASm280
   3 H+ + (S)-Methylmalonyl-CoA + 2 NADPH + Tri-methyl hexacosanoate -> CO2 + CoA + H2O + 2 NADP+ + Tetra-methyl octacosanoate  (cytosol)
   Genes: WP_092849009.1

5. PDIMAS
   2 H+ + 2 Tetra-methyl octacosanoate + Phthiocerol A -> 2 H2O + Phthiocerol dimycocerosate A (Mtb)  (cytosol)

6. GGLUCT2
   5 L Glutamyl L alanine -> L-Alanine + 5-Oxoproline  (cytosol)

7. PREPTHS
   14 H+ + 2 Malonyl-CoA + 2 (S)-Methylmalonyl-CoA + 10 NADPH + Eicosanoyl-ACP (n-C20:0) -> 2 CO2 + 4 CoA + 5 H2O + 10 NADP+ + Phthiocerol precursor bound ACP  (cytosol)

8. PREPHACPH
   H2O + Phthiocerol precursor bound ACP -> Acyl carrier protein + H+ + Phthiocerol precursor  (cytosol)

9. PHTHDLS
   H+ + Phthiocerol precursor -> CO2 + Phthiodolone  (cytosol)

10. PHTHS
   S-Adenosyl-L-methionine + NADPH + Phthiodolone -> S-Adenosyl-L-homocysteine + NADP+ + Phthiocerol A  (cytosol)

Subsystem: Membrane Metabolism